L-isoleucine biosynthesis in Pyrobaculum ferrireducens

Class: Amino-acid biosynthesis. Proteins placed by automatic annotation (unreviewed entries).

Sub-pathway: L-isoleucine from 2-oxobutanoate
Step 1 of 4: acetolactate synthase (EC 2.2.1.6). Genes: P186_1310 (G7VDF4)
  2 pyruvate + H(+) = (2S)-2-acetolactate + CO2 [RHEA:25249]
Step 2 of 4: ketol-acid reductoisomerase (NADP(+)) (EC 1.1.1.86); ketol-acid reductoisomerase [NAD(P)(+)] (EC 1.1.1.383); ketol-acid reductoisomerase (NAD(+)) (EC 1.1.1.382). Genes: ilvC (P186_1312, G7VDF6)
  (2R)-2,3-dihydroxy-3-methylbutanoate + NADP(+) = (2S)-2-acetolactate + NADPH + H(+) [RHEA:22068]
  (2R,3R)-2,3-dihydroxy-3-methylpentanoate + NADP(+) = (S)-2-ethyl-2-hydroxy-3-oxobutanoate + NADPH + H(+) [RHEA:13493]
  (2R)-2,3-dihydroxy-3-methylbutanoate + NAD(+) = (2S)-2-acetolactate + NADH + H(+) [RHEA:30627]
Step 3 of 4: dihydroxy-acid dehydratase (EC 4.2.1.9). Genes: ilvD (P186_2125, G7VAT9)
  (2R)-2,3-dihydroxy-3-methylbutanoate = 3-methyl-2-oxobutanoate + H2O [RHEA:24809]
  (2R,3R)-2,3-dihydroxy-3-methylpentanoate = (S)-3-methyl-2-oxopentanoate + H2O [RHEA:27694]
Step 4 of 4: branched-chain-amino-acid transaminase (EC 2.6.1.42). Genes: ilvE (P186_1313, G7VDF7)
  L-isoleucine + 2-oxoglutarate = (S)-3-methyl-2-oxopentanoate + L-glutamate [RHEA:24801]
  L-leucine + 2-oxoglutarate = 4-methyl-2-oxopentanoate + L-glutamate [RHEA:18321]
  L-valine + 2-oxoglutarate = 3-methyl-2-oxobutanoate + L-glutamate [RHEA:24813]

Not placed at a step:
Other members. Genes: P186_2662 (G7VE76), P186_0569 (G7VHB8)
